One subsystem of AGORA2 Aeromonas veronii AVNIH1, a genome-scale metabolic model of Aeromonas veronii AVNIH1, version 2.01: 274 reactions (part 2 of 2).

reaction | equation | compartment | EC | gene rule | PMID
Glycyl-L-methionine transport via ABC system, periplasmatic | ATP [cytosol] + Glycyl-L-methionine [periplasm] + H2O [cytosol] → ADP [cytosol] + Glycyl-L-methionine [cytosol] + H+ [cytosol] + phosphate [cytosol] | several | - | - | -
Glycylphenylalanine diffusion extracellular to periplasm | Glycylphenylalanine [extracellular space] ⇌ Glycylphenylalanine [periplasm] | several | - | - | -
Glycyl-L-phenylalanine transport via ABC system, periplasmatic | ATP [cytosol] + Glycylphenylalanine [periplasm] + H2O [cytosol] → ADP [cytosol] + Glycylphenylalanine [cytosol] + H+ [cytosol] + phosphate [cytosol] | several | - | - | -
Glycylproline diffusion extracellular to periplasm | Glycylproline [extracellular space] ⇌ Glycylproline [periplasm] | several | - | - | -
Glycyl-L-proline transport via ABC system, periplasmatic | ATP [cytosol] + Glycylproline [periplasm] + H2O [cytosol] → ADP [cytosol] + Glycylproline [cytosol] + H+ [cytosol] + phosphate [cytosol] | several | - | - | -
Glycyl-L-tyrosine diffusion extracellular to periplasm | Glycyl-L-tyrosine [extracellular space] ⇌ Glycyl-L-tyrosine [periplasm] | several | - | - | -
Glycyl-L-tyrosine transport via ABC system, periplasmatic | ATP [cytosol] + Glycyl-L-tyrosine [periplasm] + H2O [cytosol] → ADP [cytosol] + Glycyl-L-tyrosine [cytosol] + H+ [cytosol] + phosphate [cytosol] | several | - | - | -
Water diffusion extracellular to periplasm | H2O [extracellular space] ⇌ H2O [periplasm] | several | - | - | -
H2O Transport via Diffusion, periplasmatic | H2O [periplasm] ⇌ H2O [cytosol] | several | - | - | -
Hexadecanoate (n-C16:0) diffusion extracellular to periplasm | Hexadecanoate (n-C16:0) [extracellular space] ⇌ Hexadecanoate (n-C16:0) [periplasm] | several | - | - | -
Hexadecanoate transport via proton symport, periplasmatic | H+ [periplasm] + Hexadecanoate (n-C16:0) [periplasm] → H+ [cytosol] + Hexadecanoate (n-C16:0) [cytosol] | several | - | - | -
Mercury (Hg+2) ABC transporter, periplasmatic | ATP [cytosol] + H2O [cytosol] + Hg2+ [cytosol] → ADP [cytosol] + H+ [cytosol] + Hg2+ [periplasm] + phosphate [cytosol] | several | - | - | -
Hg2+ diffusion extracellular to periplasm | Hg2+ [extracellular space] ⇌ Hg2+ [periplasm] | several | - | - | -
L-histidine diffusion extracellular to periplasm | L-histidine [extracellular space] ⇌ L-histidine [periplasm] | several | - | - | -
L-histidine transport via ABC system, periplasmatic | ATP [cytosol] + H2O [cytosol] + L-histidine [periplasm] → ADP [cytosol] + H+ [cytosol] + L-histidine [cytosol] + phosphate [cytosol] | several | 3.6.3.21 | - | -
Hypoxanthine diffusion extracellular to periplasm | Hypoxanthine [extracellular space] ⇌ Hypoxanthine [periplasm] | several | - | - | -
Hypoxanthine Transport, periplasmatic | Hypoxanthine [periplasm] ⇌ Hypoxanthine [cytosol] | several | - | - | -
proton diffusion extracellular to periplasm | H+ [extracellular space] ⇌ H+ [periplasm] | several | - | - | -
L-isoleucine diffusion extracellular to periplasm | L-isoleucine [extracellular space] ⇌ L-isoleucine [periplasm] | several | - | - | -
L-isoleucine transport via ABC system, periplasmatic | ATP [cytosol] + H2O [cytosol] + L-isoleucine [periplasm] → ADP [cytosol] + H+ [cytosol] + L-isoleucine [cytosol] + phosphate [cytosol] | several | - | - | -
L-isoleucine reversible transport via proton symport, periplasmatic | H+ [periplasm] + L-isoleucine [periplasm] ⇌ H+ [cytosol] + L-isoleucine [cytosol] | several | - | - | -
Indole diffusion extracellular to periplasm | Indole [extracellular space] ⇌ Indole [periplasm] | several | - | - | -
Indole transport via proton symport, reversible, periplasmatic | H+ [periplasm] + Indole [periplasm] ⇌ H+ [cytosol] + Indole [cytosol] | several | - | - | -
D-lactate diffusion extracellular to periplasm | D-lactate [extracellular space] ⇌ D-lactate [periplasm] | several | - | - | -
D-Lactate Transport via Proton Symport, periplasmatic | H+ [periplasm] + D-lactate [periplasm] ⇌ H+ [cytosol] + D-lactate [cytosol] | several | - | - | -
L-leucine diffusion extracellular to periplasm | L-leucine [extracellular space] ⇌ L-leucine [periplasm] | several | - | - | -
L-leucine transport via ABC system, periplasmatic | ATP [cytosol] + H2O [cytosol] + L-leucine [periplasm] → ADP [cytosol] + H+ [cytosol] + L-leucine [cytosol] + phosphate [cytosol] | several | - | - | -
L-leucine reversible transport via proton symport, periplasmatic | H+ [periplasm] + L-leucine [periplasm] ⇌ H+ [cytosol] + L-leucine [cytosol] | several | - | - | -
Maltohexaose diffusion extracellular to periplasm | Maltohexaose [extracellular space] ⇌ Maltohexaose [periplasm] | several | - | - | -
maltohexaose transport via ABC system, periplasmatic | ATP [cytosol] + H2O [cytosol] + Maltohexaose [periplasm] → ADP [cytosol] + H+ [cytosol] + Maltohexaose [cytosol] + phosphate [cytosol] | several | - | - | -
maltotriose diffusion extracellular to periplasm | maltotriose [extracellular space] ⇌ maltotriose [periplasm] | several | - | - | -
Maltotriose transport via ABC system, periplasmatic | ATP [cytosol] + H2O [cytosol] + maltotriose [periplasm] → ADP [cytosol] + H+ [cytosol] + maltotriose [cytosol] + phosphate [cytosol] | several | 3.6.3 | - | -
Maltose diffusion extracellular to periplasm | Maltose [extracellular space] ⇌ Maltose [periplasm] | several | - | - | -
maltose transport via ABC system, periplasmatic | ATP [cytosol] + H2O [cytosol] + Maltose [periplasm] → ADP [cytosol] + H+ [cytosol] + Maltose [cytosol] + phosphate [cytosol] | several | 3.6.3.19 | - | -
maltose transport via PEP:Pyr PTS, periplasmatic | Maltose [periplasm] + Phosphoenolpyruvate [cytosol] → Maltose 6-phosphate [cytosol] + Pyruvate [cytosol] | several | - | - | -
D-Mannose 6-phosphate diffusion extracellular to periplasm | D-Mannose 6-phosphate [extracellular space] ⇌ D-Mannose 6-phosphate [periplasm] | several | - | - | -
Mannose-6-phosphate transport via phosphate antiport, periplasmatic | D-Mannose 6-phosphate [periplasm] + 2 phosphate [cytosol] → D-Mannose 6-phosphate [cytosol] + 2 phosphate [periplasm] | several | - | - | -
mannotriose (beta-1,4) diffusion extracellular to periplasm | mannotriose (beta-1,4) [extracellular space] ⇌ mannotriose (beta-1,4) [periplasm] | several | - | - | -
mannotriose transport via ABC transporter, periplasmatic | ATP [cytosol] + H2O [cytosol] + mannotriose (beta-1,4) [periplasm] → ADP [cytosol] + H+ [cytosol] + mannotriose (beta-1,4) [cytosol] + phosphate [cytosol] | several | - | - | -
D-Mannose diffusion extracellular to periplasm | D-Mannose [extracellular space] ⇌ D-Mannose [periplasm] | several | - | - | -
mannose transport via ABC transporter, periplasmatic | ATP [cytosol] + H2O [cytosol] + D-Mannose [periplasm] → ADP [cytosol] + H+ [cytosol] + D-Mannose [cytosol] + phosphate [cytosol] | several | - | - | -
D-mannose transport via PEP:Pyr PTS, periplasmatic | D-Mannose [periplasm] + Phosphoenolpyruvate [cytosol] → D-Mannose 6-phosphate [cytosol] + Pyruvate [cytosol] | several | - | - | -
L-methionyl-L-alanine diffusion extracellular to periplasm | L-methionyl-L-alanine [extracellular space] ⇌ L-methionyl-L-alanine [periplasm] | several | - | - | -
L-methionyl-L-alanine transport via ABC system, periplasmatic | ATP [cytosol] + H2O [cytosol] + L-methionyl-L-alanine [periplasm] → ADP [cytosol] + H+ [cytosol] + L-methionyl-L-alanine [cytosol] + phosphate [cytosol] | several | - | - | -
L-methionine-R-sulfoxide diffusion extracellular to periplasm | L-methionine-R-sulfoxide [extracellular space] ⇌ L-methionine-R-sulfoxide [periplasm] | several | - | - | -
L-methionine R-oxide transport via ABC system, periplasmatic | ATP [cytosol] + H2O [cytosol] + L-methionine-R-sulfoxide [periplasm] → ADP [cytosol] + H+ [cytosol] + L-methionine-R-sulfoxide [cytosol] + phosphate [cytosol] | several | - | - | -
L-Methionine Sulfoxide diffusion extracellular to periplasm | L-Methionine Sulfoxide [extracellular space] ⇌ L-Methionine Sulfoxide [periplasm] | several | - | - | -
L-methionine S-oxide transport via ABC system, periplasmatic | ATP [cytosol] + H2O [cytosol] + L-Methionine Sulfoxide [periplasm] → ADP [cytosol] + H+ [cytosol] + L-Methionine Sulfoxide [cytosol] + phosphate [cytosol] | several | - | - | -
D-Methionine diffusion extracellular to periplasm | D-Methionine [extracellular space] ⇌ D-Methionine [periplasm] | several | - | - | -
D-methionine transport via ABC system, periplasmatic | ATP [cytosol] + H2O [cytosol] + D-Methionine [periplasm] → ADP [cytosol] + H+ [cytosol] + D-Methionine [cytosol] + phosphate [cytosol] | several | - | - | -
L-methionine diffusion extracellular to periplasm | L-methionine [extracellular space] ⇌ L-methionine [periplasm] | several | - | - | -
L-methionine transport via ABC system, periplasmatic | ATP [cytosol] + H2O [cytosol] + L-methionine [periplasm] → ADP [cytosol] + H+ [cytosol] + L-methionine [cytosol] + phosphate [cytosol] | several | - | - | -
magnesium diffusion extracellular to periplasm | magnesium [extracellular space] ⇌ magnesium [periplasm] | several | - | - | -
magnesium transport via ABC system, periplasmatic | ATP [cytosol] + H2O [cytosol] + magnesium [periplasm] → ADP [cytosol] + H+ [cytosol] + magnesium [cytosol] + phosphate [cytosol] | several | - | - | -
magnesium transport in/out via permease (no H+), periplasmatic | magnesium [cytosol] ⇌ magnesium [periplasm] | several | - | - | -
Mn2+ diffusion extracellular to periplasm | Mn2+ [extracellular space] ⇌ Mn2+ [periplasm] | several | - | - | -
manganese transport in via proton symport, periplasmatic | H+ [periplasm] + Mn2+ [periplasm] → H+ [cytosol] + Mn2+ [cytosol] | several | - | - | -
D-Mannitol diffusion extracellular to periplasm | D-Mannitol [extracellular space] ⇌ D-Mannitol [periplasm] | several | - | - | -
mannitol transport via PEP:Pyr PTS, periplasmatic | D-Mannitol [periplasm] + Phosphoenolpyruvate [cytosol] → D-Mannitol 1-phosphate [cytosol] + Pyruvate [cytosol] | several | - | - | -
Sodium diffusion extracellular to periplasm | Sodium [extracellular space] ⇌ Sodium [periplasm] | several | - | - | -
Sodium Proton Antiporter (H:Na Is 1:1), periplasmatic | H+ [periplasm] + Sodium [cytosol] ⇌ H+ [cytosol] + Sodium [periplasm] | several | - | - | -
Transport of Ammonium ion, periplasmatic | Ammonium [periplasm] ⇌ Ammonium [cytosol] | several | - | - | -
Ammonium diffusion extracellular to periplasm | Ammonium [extracellular space] ⇌ Ammonium [periplasm] | several | - | - | -
NMN diffusion extracellular to periplasm | NMN [extracellular space] ⇌ NMN [periplasm] | several | - | - | -
NMN permease, periplasmatic | NMN [periplasm] → NMN [cytosol] | several | - | - | -
O2 transport in via diffusion, periplasmatic | O2 [periplasm] → O2 [cytosol] | several | - | - | -
O2 diffusion extracellular to periplasm | O2 [extracellular space] ⇌ O2 [periplasm] | several | - | - | -
octadecanoate (n-C18:0) diffusion extracellular to periplasm | octadecanoate (n-C18:0) [extracellular space] ⇌ octadecanoate (n-C18:0) [periplasm] | several | - | - | -
Octadecanoate transport via proton symport, periplasmatic | H+ [periplasm] + octadecanoate (n-C18:0) [periplasm] → H+ [cytosol] + octadecanoate (n-C18:0) [cytosol] | several | - | - | -
Oxalate secretion by diffusion, periplasmatic | oxalate(2-) [cytosol] → oxalate(2-) [periplasm] | several | - | - | -
oxalate(2-) diffusion extracellular to periplasm | oxalate(2-) [extracellular space] ⇌ oxalate(2-) [periplasm] | several | - | - | -
Lead diffusion extracellular to periplasm | Lead [extracellular space] ⇌ Lead [periplasm] | several | - | - | -
Lead (Pb+2) ABC transporter, periplasmatic | ATP [cytosol] + H2O [cytosol] + Lead [cytosol] → ADP [cytosol] + H+ [cytosol] + Lead [periplasm] + phosphate [cytosol] | several | - | - | -
Protoheme diffusion extracellular to periplasm | Protoheme [extracellular space] ⇌ Protoheme [periplasm] | several | - | - | -
Heme transport via ABC system, periplasmatic | ATP [cytosol] + H2O [cytosol] + Protoheme [periplasm] → ADP [cytosol] + H+ [cytosol] + Protoheme [cytosol] + phosphate [cytosol] | several | - | - | -
L-phenylalanine diffusion extracellular to periplasm | L-phenylalanine [extracellular space] ⇌ L-phenylalanine [periplasm] | several | - | - | -
L-phenylalanine reversible transport via proton symport, periplasmatic | H+ [periplasm] + L-phenylalanine [periplasm] ⇌ H+ [cytosol] + L-phenylalanine [cytosol] | several | - | - | -
phosphate transport via ABC system, periplasmatic | ATP [cytosol] + H2O [cytosol] + phosphate [periplasm] → ADP [cytosol] + H+ [cytosol] + 2 phosphate [cytosol] | several | - | - | -
PIt6b irreversible, periplasmatic | H+ [periplasm] + phosphate [periplasm] → H+ [cytosol] + phosphate [cytosol] | several | - | - | -
PIt7ir, periplasmatic | 3 Sodium [periplasm] + phosphate [periplasm] → 3 Sodium [cytosol] + phosphate [cytosol] | several | - | - | -
hydrogenphosphate diffusion extracellular to periplasm | phosphate [extracellular space] ⇌ phosphate [periplasm] | several | - | - | -
(R)-Pantothenate diffusion extracellular to periplasm | (R)-Pantothenate [extracellular space] ⇌ (R)-Pantothenate [periplasm] | several | - | - | -
Pantothenate sodium symporter, periplasmatic | Sodium [periplasm] + (R)-Pantothenate [periplasm] → Sodium [cytosol] + (R)-Pantothenate [cytosol] | several | - | - | -
Diphosphate exporter, periplasmatic | Diphosphate [cytosol] → Diphosphate [periplasm] | several | - | - | -
Diphosphate diffusion extracellular to periplasm | Diphosphate [extracellular space] ⇌ Diphosphate [periplasm] | several | - | - | -
Phenylpropanoate diffusion extracellular to periplasm | Phenylpropanoate [extracellular space] ⇌ Phenylpropanoate [periplasm] | several | - | - | -
3-phenylpropionate transport via proton symport, reversible, periplasmatic | H+ [periplasm] + Phenylpropanoate [periplasm] ⇌ H+ [cytosol] + Phenylpropanoate [cytosol] | several | - | - | -
L-proline diffusion extracellular to periplasm | L-proline [extracellular space] ⇌ L-proline [periplasm] | several | - | - | -
Transport of Proline via Pat4, periplasmatic | L-proline [periplasm] ⇌ L-proline [cytosol] | several | - | - | -
L proline transport in via proton symport, periplasmatic | H+ [periplasm] + L-proline [periplasm] → H+ [cytosol] + L-proline [cytosol] | several | - | - | -
Na+/Proline-L Symporter, periplasmatic | Sodium [periplasm] + L-proline [periplasm] → Sodium [cytosol] + L-proline [cytosol] | several | - | - | -
Putrescine diffusion extracellular to periplasm | Putrescine [extracellular space] ⇌ Putrescine [periplasm] | several | - | - | -
Putrescine-ABC transport, periplasmatic | ATP [cytosol] + H2O [cytosol] + Putrescine [periplasm] → ADP [cytosol] + H+ [cytosol] + phosphate [cytosol] + Putrescine [cytosol] | several | 3.6.3.31 | - | -
Riboflavin diffusion extracellular to periplasm | Riboflavin [extracellular space] ⇌ Riboflavin [periplasm] | several | - | - | -
riboflavin transport in via proton symport reversible, periplasmatic | H+ [periplasm] + Riboflavin [periplasm] ⇌ H+ [cytosol] + Riboflavin [cytosol] | several | - | - | -
D-ribose diffusion extracellular to periplasm | D-ribose [extracellular space] ⇌ D-ribose [periplasm] | several | - | - | -
D-ribose transport via ABC system, periplasmatic | ATP [cytosol] + H2O [cytosol] + D-ribose [periplasm] → ADP [cytosol] + H+ [cytosol] + phosphate [cytosol] + D-ribose [cytosol] | several | 3.6.3.17 | - | -
D-ribose transport out via ABC system, periplasmatic | ATP [cytosol] + H2O [cytosol] + D-ribose [cytosol] → ADP [cytosol] + H+ [cytosol] + phosphate [cytosol] + D-ribose [periplasm] | several | - | - | -
Salicin diffusion extracellular to periplasm | Salicin [extracellular space] ⇌ Salicin [periplasm] | several | - | - | -
salicin transport via PEP:Pyr PTS, periplasmatic | Phosphoenolpyruvate [cytosol] + Salicin [periplasm] → Pyruvate [cytosol] + Salicin 6-phosphate [cytosol] | several | - | - | -
D-glucitol diffusion extracellular to periplasm | D-glucitol [extracellular space] ⇌ D-glucitol [periplasm] | several | - | - | -
D sorbitol transport via PEPPyr PTS, periplasmatic | Phosphoenolpyruvate [cytosol] + D-glucitol [periplasm] → Pyruvate [cytosol] + D-Sorbitol 6-phosphate [cytosol] | several | - | - | -
L-serine diffusion extracellular to periplasm | L-serine [extracellular space] ⇌ L-serine [periplasm] | several | - | - | -
L-serine reversible transport via proton symport, periplasmatic | H+ [periplasm] + L-serine [periplasm] ⇌ H+ [cytosol] + L-serine [cytosol] | several | - | - | -
Siroheme diffusion extracellular to periplasm | Siroheme [extracellular space] ⇌ Siroheme [periplasm] | several | - | - | -
Siroheme transport via ABC system, periplasmatic | ATP [cytosol] + H2O [cytosol] + Siroheme [periplasm] → ADP [cytosol] + H+ [cytosol] + phosphate [cytosol] + Siroheme [cytosol] | several | - | - | -
sulfate diffusion extracellular to periplasm | sulfate [extracellular space] ⇌ sulfate [periplasm] | several | - | - | -
sulfate transport in via proton symport, periplasmatic | H+ [periplasm] + sulfate [periplasm] ⇌ H+ [cytosol] + sulfate [cytosol] | several | - | - | -
sulfate transport via ABC system, periplasmatic | ATP [cytosol] + H2O [cytosol] + sulfate [periplasm] → ADP [cytosol] + H+ [cytosol] + phosphate [cytosol] + sulfate [cytosol] | several | 3.6.3.25 | - | -
Spermidine diffusion extracellular to periplasm | Spermidine [extracellular space] ⇌ Spermidine [periplasm] | several | - | - | -
spermidine transport via ABC system, periplasmatic | ATP [cytosol] + H2O [cytosol] + Spermidine [periplasm] → ADP [cytosol] + H+ [cytosol] + phosphate [cytosol] + Spermidine [cytosol] | several | 3.6.3.31 | - | -
Succinate diffusion extracellular to periplasm | Succinate [extracellular space] ⇌ Succinate [periplasm] | several | - | - | -
Succintate transport via proton symport (3 H), periplasmatic | 3 H+ [periplasm] + Succinate [periplasm] → 3 H+ [cytosol] + Succinate [cytosol] | several | - | - | -
succinate transport via proton symport, periplasmatic | H+ [periplasm] + Succinate [periplasm] ⇌ H+ [cytosol] + Succinate [cytosol] | several | - | - | -
Sucrose diffusion extracellular to periplasm | Sucrose [extracellular space] ⇌ Sucrose [periplasm] | several | - | - | -
sucrose transport via PEP:Pyr PTS, periplasmatic | Phosphoenolpyruvate [cytosol] + Sucrose [periplasm] → Pyruvate [cytosol] + Sucrose 6-phosphate [cytosol] | several | - | - | -
Thiamin diffusion extracellular to periplasm | Thiamin [extracellular space] ⇌ Thiamin [periplasm] | several | - | - | -
thiamine transport via ABC system, periplasmatic | ATP [cytosol] + H2O [cytosol] + Thiamin [periplasm] → ADP [cytosol] + H+ [cytosol] + phosphate [cytosol] + Thiamin [cytosol] | several | - | - | -
L-threonine diffusion extracellular to periplasm | L-threonine [extracellular space] ⇌ L-threonine [periplasm] | several | - | - | -
L-threonine reversible transport via proton symport, periplasmatic | H+ [periplasm] + L-threonine [periplasm] ⇌ H+ [cytosol] + L-threonine [cytosol] | several | - | - | -
Trimethylamine N-oxide diffusion extracellular to periplasm | Trimethylamine N-oxide [extracellular space] ⇌ Trimethylamine N-oxide [periplasm] | several | - | - | -
trimethylamine diffusion extracellular to periplasm | trimethylamine [extracellular space] ⇌ trimethylamine [periplasm] | several | - | - | -
Trehalose diffusion extracellular to periplasm | Trehalose [extracellular space] ⇌ Trehalose [periplasm] | several | - | - | -
trehalose transport via PEP:Pyr PTS, periplasmatic | Phosphoenolpyruvate [cytosol] + Trehalose [periplasm] → Pyruvate [cytosol] + alpha,alpha-Trehalose 6-phosphate [cytosol] | several | 2.7.1.69 | - | -
L-tryptophan diffusion extracellular to periplasm | L-tryptophan [extracellular space] ⇌ L-tryptophan [periplasm] | several | - | - | -
L-tryptophan reversible transport via proton symport, periplasmatic | H+ [periplasm] + L-tryptophan [periplasm] ⇌ H+ [cytosol] + L-tryptophan [cytosol] | several | - | - | -
thiosulfate(2-) diffusion extracellular to periplasm | thiosulfate(2-) [extracellular space] ⇌ thiosulfate(2-) [periplasm] | several | - | - | -
thiosulfate transport via ABC system, periplasmatic | ATP [cytosol] + H2O [cytosol] + thiosulfate(2-) [periplasm] → ADP [cytosol] + H+ [cytosol] + phosphate [cytosol] + thiosulfate(2-) [cytosol] | several | 3.6.3.25 | - | -
tetradecanoate (n-C14:0) diffusion extracellular to periplasm | tetradecanoate (n-C14:0) [extracellular space] ⇌ tetradecanoate (n-C14:0) [periplasm] | several | - | - | -
Tetradecanoate transport via proton symport, periplasmatic | H+ [periplasm] + tetradecanoate (n-C14:0) [periplasm] → H+ [cytosol] + tetradecanoate (n-C14:0) [cytosol] | several | - | - | -
L-tyrosine diffusion extracellular to periplasm | L-tyrosine [extracellular space] ⇌ L-tyrosine [periplasm] | several | - | - | -
L-tyrosine reversible transport via proton symport, periplasmatic | H+ [periplasm] + L-tyrosine [periplasm] ⇌ H+ [cytosol] + L-tyrosine [cytosol] | several | - | - | -
uracil diffusion extracellular to periplasm | uracil [extracellular space] ⇌ uracil [periplasm] | several | - | - | -
uracil transport in via proton symport, periplasmatic | H+ [periplasm] + uracil [periplasm] → H+ [cytosol] + uracil [cytosol] | several | - | - | -
L-valine diffusion extracellular to periplasm | L-valine [extracellular space] ⇌ L-valine [periplasm] | several | - | - | -
L-valine transport via ABC system, periplasmatic | ATP [cytosol] + H2O [cytosol] + L-valine [periplasm] → ADP [cytosol] + H+ [cytosol] + phosphate [cytosol] + L-valine [cytosol] | several | - | - | -
L-valine reversible transport via proton symport, periplasmatic | H+ [periplasm] + L-valine [periplasm] ⇌ H+ [cytosol] + L-valine [cytosol] | several | - | - | -
Xanthine diffusion extracellular to periplasm | Xanthine [extracellular space] ⇌ Xanthine [periplasm] | several | - | - | -
xanthine transport in via proton symport, periplasmatic | H+ [periplasm] + Xanthine [periplasm] → H+ [cytosol] + Xanthine [cytosol] | several | - | - | -

Subsystem: Transport, periplasmatic